MapMan bin: Vesicle trafficking > Golgi-ER retrograde trafficking > vesicle tethering > COG tethering complex
Species: Lonicera japonica
Database: MapMan bin assignment (PLAZA 5.0)
Identifier: 22.2.3.1
Parent bin: Vesicle trafficking > Golgi-ER retrograde trafficking > vesicle tethering
Child terms with annotated genes: Vesicle trafficking > Golgi-ER retrograde trafficking > vesicle tethering > COG tethering complex > component COG1 (1); Vesicle trafficking > Golgi-ER retrograde trafficking > vesicle tethering > COG tethering complex > component COG2 (1); Vesicle trafficking > Golgi-ER retrograde trafficking > vesicle tethering > COG tethering complex > component COG3 (4); Vesicle trafficking > Golgi-ER retrograde trafficking > vesicle tethering > COG tethering complex > component COG4 (1); Vesicle trafficking > Golgi-ER retrograde trafficking > vesicle tethering > COG tethering complex > component COG5 (1); Vesicle trafficking > Golgi-ER retrograde trafficking > vesicle tethering > COG tethering complex > component COG6 (1); Vesicle trafficking > Golgi-ER retrograde trafficking > vesicle tethering > COG tethering complex > component COG7 (1); Vesicle trafficking > Golgi-ER retrograde trafficking > vesicle tethering > COG tethering complex > component COG8 (4)

Vesicle trafficking > Golgi-ER retrograde trafficking > vesicle tethering > COG tethering complex > component COG1 (1):
Lj2A356T45

Vesicle trafficking > Golgi-ER retrograde trafficking > vesicle tethering > COG tethering complex > component COG2 (1):
Lj9C477T19

Vesicle trafficking > Golgi-ER retrograde trafficking > vesicle tethering > COG tethering complex > component COG3 (4):
Lj6C86G4, Lj6C103G5, Lj4C921G8, Lj6A103G48

Vesicle trafficking > Golgi-ER retrograde trafficking > vesicle tethering > COG tethering complex > component COG4 (1):
- Lj9A607T84

Vesicle trafficking > Golgi-ER retrograde trafficking > vesicle tethering > COG tethering complex > component COG5 (1):
Lj1A601G23

Vesicle trafficking > Golgi-ER retrograde trafficking > vesicle tethering > COG tethering complex > component COG6 (1):
Lj9C202G6

Vesicle trafficking > Golgi-ER retrograde trafficking > vesicle tethering > COG tethering complex > component COG7 (1):
Lj1A979T84

Vesicle trafficking > Golgi-ER retrograde trafficking > vesicle tethering > COG tethering complex > component COG8 (4):
- Lj7C259T3
- Lj7A264G15
- Lj7A258G43
- Lj7C264G4
